A KEGG organism pathway
Organism: Bison bison bison (American bison) (Eukaryotes > Animals > Mammals > Artiodactyla) (part 1 of 2)
Genes are placed on KEGG's reference pathway by orthology. The organism may not use every step.

Interactions and regulation (reference wiring, genes placed by orthology)
Key: -> activation, -| inhibition, => induced expression, =| repressed expression, --- binding, -+- dissociation, ..> indirect effect, -/- lost interaction, ... state change.
Cholesterol --- SHH
SHH -| PTCH1
PTCH1 -| SMO
SMO -> SUFU
SUFU -/- GLI1/GLI2/GLI3
GLI1/GLI2/GLI3 => BMP2/BMP4; GLI1; WNT1 group (WNT1, WNT2B, WNT2, WNT3, WNT3A, WNT4, WNT5B, WNT5A, WNT6, WNT7A, WNT8A, WNT8B, WNT9B, WNT9A, WNT10B, WNT10A, WNT11, WNT16); HHIP; PTCH1/PTCH2
JAG1 -> NOTCH2 group (NOTCH2, NOTCH3, NOTCH4, 105001803 [NOTCH1])
NOTCH2 group => ERBB2; HES1/HES5; HEY2/HEYL/HEY1; FLT4
DLL4/DLL1/DLL3 -> NOTCH2 group
Fumarate -| EGLN3/EGLN2/EGLN1
EGLN3/EGLN2/EGLN1 -/- HIF1A/EPAS1
HIF1A/EPAS1 => SLC2A1; VEGFA group (VEGFA, VEGFB, PGF, VEGFC, VEGFD); PDGFB; TGFB1/TGFB2/TGFB3; TGFA
HIF1A/EPAS1 --- ARNT/ARNT2; EP300/104988985 [EP300]
the complex of ELOB/104986706 [ELOB] + ELOC + VHL + CUL2 + RBX1 -/- HIF1A/EPAS1
Acrolein -| KEAP1
KEAP1 -| NFE2L2
NFE2L2 => HMOX1; NQO1; MGST2 group (MGST2, GSTM3, GSTA4, MGST3, MGST1, GSTO2, GSTP1, 104981663 [GST], 104981664 [GST], 104981665 [GST], 104981667 [GST], 104981668 [GST], 104982614 [GST], 104992390 [GST], 104992391 [GST], 104992393 [GST], 105002642 [GST], 105002643 [GST], 105003033 [GST], 105003076 [GST], 105003120 [GST], 105005138 [GST], 104986954 [GSTP]); TXNRD2/TXNRD1/104981581 [TXNRD]
4-Hydroxynonenal -| KEAP1
Superoxide -| KEAP1
Hydrogen peroxide -| KEAP1
Hydroperoxyl radical -| KEAP1
Hydroxyl radical -| KEAP1
FASLG -> FAS
FAS -> FADD
FADD -> CASP8
CASP8 -> BID
BID ..> 104988504 [CYC]/104999778 [CYC]/105002922 [CYC]
104988504 [CYC]/104999778 [CYC]/105002922 [CYC] -> CASP9
104988504 [CYC]/104999778 [CYC]/105002922 [CYC] --- APAF1
CASP9 -> CASP3/CASP7
TGFB1/TGFB2/TGFB3 -> the complex of TGFBR1 + TGFBR2
the complex of TGFBR1 + TGFBR2 -/- SMAD2/SMAD3
SMAD2/SMAD3 --- SMAD4
CASP3 -> DCC
DCC -/- the complex of CASP9 + APPL1
the complex of CASP9 + APPL1 -/- CASP3
KIF7 --- SUFU
Nitric oxide -| KEAP1
BCL2L1/104980990 [BCL2L1] -| BAX; BAK1
BAK1 -> 104988504 [CYC]/104999778 [CYC]/105002922 [CYC]
BAX -> 104988504 [CYC]/104999778 [CYC]/105002922 [CYC]
PMAIP1 -| BCL2
BCL2 -| BAX
BAD -| BCL2
BBC3 -| BCL2
BCL2L11 -| BCL2
MECOM -> the complex of CTBP2 + HDAC1/HDAC2
WNT1 group -> the complex of FZD1 group (FZD1, FZD7, FZD2, FZD3, FZD4, FZD8, FZD5, FZD6, FZD10, FZD9) + LRP5/LRP6
the complex of FZD1 group + LRP5/LRP6 -> DVL2/DVL1/DVL3
DVL2/DVL1/DVL3 -| GSK3B
GSK3B -/- CTNNB1
CTNNB1 -> TCF7 group (TCF7, TCF7L1, TCF7L2, LEF1)
TCF7 group => BIRC5; MYC; CCND1
F2 -> F2R group (F2R, F2RL3, LPAR1, LPAR2, LPAR3, LPAR4, LPAR5, LPAR6, AGTR1); CXCR4
AGT -> F2R group; CXCR4
RUNX1/MECOM -> the complex of CTBP2 + HDAC1/HDAC2
Prostaglandin E2 -> PTGER1 group (PTGER1, PTGER2, PTGER3, PTGER4)
CXCL12 -> CXCR4
1-Acyl-sn-glycerol 3-phosphate -> F2R group; CXCR4
MDM2 -| TP53
TP53 -/- CDKN1A; GADD45G/GADD45A/GADD45B; BAK1; POLK; BAX; DDB2
CDKN1A -| the complex of CCND1/CCND2/CCND3 + CDK4/CDK6
the complex of CCND1/CCND2/CCND3 + CDK4/CDK6 phosphorylates RB1
RB1 -+- E2F2/E2F3
COL4A2 group (COL4A2, COL4A1, COL4A3, COL4A4, LAMA2, LAMA1, LAMA5, LAMA4, LAMB1, LAMB3, LAMB4, LAMC1, LAMC2, LAMC3, FN1, 104980294 [LAMA3_5], 104997220 [LAMB2], 104997293 [LAMB2]) -> the complex of ITGB1 + ITGA2 group (ITGA2, ITGA2B, ITGA3, ITGA6, ITGAV)
the complex of ITGB1 + ITGA2 group -> PTK2
PTK2 -> PIK3CD group (PIK3CD, PIK3CA, PIK3CB, PIK3R3, PIK3R1, 104992716 [PIK3R1_2_3])
PIK3CD group -> Phosphatidylinositol-3,4,5-trisphosphate
Phosphatidylinositol-3,4,5-trisphosphate -> AKT2 group (AKT2, 104986245 [AKT], 104989637 [AKT], 105003597 [AKT])
AKT2 group -| GSK3B; CASP9; BAD; FOXO1; CDKN1B; CDKN1A (phosphorylation)
AKT2 group -> CHUK/IKBKB; MTOR; MDM2 (phosphorylation)
CHUK/IKBKB phosphorylates NFKBIA
NFKBIA -+- NFKB1/NFKB2/RELA
NFKB1/NFKB2/RELA => PTGS2; NOS2; BCL2; BIRC3 group (BIRC3, BIRC7, 104984863 [BIRC2_3], 104984445 [XIAP]); BCL2L1/104980990 [BCL2L1]; TRAF1 group (TRAF1, TRAF2, TRAF3, TRAF4, TRAF5, TRAF6); CCND1
MTOR -> RPS6KB2/RPS6KB1 (phosphorylation)
BAD -| BCL2L1/104980990 [BCL2L1]
F2 -> BDKRB1 group (BDKRB1, BDKRB2, EDNRA, EDNRB)
BDKRB1 group -> GNAQ/GNA11
GNAQ/GNA11 -> PLCB4 group (PLCB4, PLCB1, PLCB3, PLCB2)
PLCB4 group -> D-myo-Inositol 1,4,5-trisphosphate; Diacylglycerol; Calcium cation
Calcium cation -> RASGRP1 group (RASGRP1, RASGRP2, RASGRP3, RASGRP4)
RASGRP1 group -> KRAS/HRAS/NRAS
KRAS/HRAS/NRAS -> BRAF/RAF1/104999018 [ARAF]; PIK3CD group; RASSF1; RALGDS
BRAF/RAF1/104999018 [ARAF] -> MAP2K1/MAP2K2 (phosphorylation)
MAP2K1/MAP2K2 -> MAPK3/104995620 [ERK] (phosphorylation)
MAPK3/104995620 [ERK] -> JUN; FOS; MYC; ETS1; RPS6KA5 (phosphorylation)
MYC => VEGFA group; 104987314 [IL8]/104987320 [IL8]; MMP1/MMP2/MMP9; CCND1; CDK4
FOS => VEGFA group; 104987314 [IL8]/104987320 [IL8]; MMP1/MMP2/MMP9; CCND1; CDK4
JUN => VEGFA group; 104987314 [IL8]/104987320 [IL8]; MMP1/MMP2/MMP9; CCND1; CDK4
RPS6KA5 => MYC
ETS1 => VEGFA group; MMP1/MMP2/MMP9; 104987314 [IL8]/104987320 [IL8]; CCND1; CDK4
RASSF1 -/- STK4; CCND1
RALGDS -> RALA/RALB; RAC1 group (RAC1, RAC2, RAC3, RHOA)
RAC1 group ..> MAPK9/MAPK10/MAPK8
RALA/RALB -> RALBP1; PLD1/PLD2
PLD1/PLD2 -> Phosphatidate
RALBP1 -| CDC42 group (CDC42, RAC1, RAC2, RAC3)
Diacylglycerol -> PRKCA/PRKCB/PRKCG; RASGRP1 group
KNG1 -> BDKRB1 group
EDN1 -> BDKRB1 group
ABL1/104992680 [BCR1] -> 104990787 [STAT5A]/104990788 [STAT5B]; GRB2
ABL1/104992680 [BCR1] -> the complex of CRKL/CRK + CBL (phosphorylation)
the complex of CRKL/CRK + CBL -> PIK3CD group
104990787 [STAT5A]/104990788 [STAT5B] => BCL2L1/104980990 [BCL2L1]; PIM1/PIM2
GRB2 -> SOS2/SOS1
SOS2/SOS1 -> KRAS/HRAS/NRAS
PTEN -/- Phosphatidylinositol-3,4,5-trisphosphate
NKX3-1 -/- AKT2 group
TERT -> DNA
the complex of MYC + MAX -| ZBTB17
the complex of MYC + MAX => CKS1B/CKS2
ZBTB17 => CDKN2B
CDKN2B -| the complex of CCND1/CCND2/CCND3 + CDK4/CDK6
CKS1B/CKS2 -> the complex of SKP2 + SKP1/CUL1/RBX1
the complex of SKP2 + SKP1/CUL1/RBX1 -| CDKN1B
CDKN1B -| the complex of CDK2 + CCNE2/CCNE1
the complex of CDK2 + CCNE2/CCNE1 phosphorylates RB1
AGT -> BDKRB1 group
IL2 group (IL2, IL4, IL5, IL6, IL7, IL12A, IL12B, IL13, IL23A, EPO, IFNG, 105005553 [IL3], 104984810 [IFNA], 104985507 [IFNA], 104989082 [IFNA], 104992606 [IFNA], 104994732 [IFNA], 104995056 [IFNA], 104996675 [IFNA], 104997583 [IFNA], 104999951 [IFNA], 105000964 [IFNA], 105003125 [IFNA]) -> IL2RA group (IL2RA, IL2RB, IL4R, CSF2RB, IL5RA, IL6R, IL6ST, IL7R, IL12RB1, IL12RB2, IL15RA, IL23R, EPOR, IFNAR1, IFNAR2, IFNGR1, IFNGR2)
IL2RA group -> JAK1/JAK2/JAK3
JAK1/JAK2/JAK3 -> STAT3; STAT1; 104990787 [STAT5A]/104990788 [STAT5B]; STAT2/STAT4/STAT6 (phosphorylation)
STAT3 => VEGFA group
STAT1 => VEGFA group
TGFA -> EGFR
EGFR -> PIK3CD group; JAK1/JAK2/JAK3; PLCG1/PLCG2
PLCG1/PLCG2 -> Diacylglycerol; Calcium cation
PRKCA/PRKCB/PRKCG -> BRAF/RAF1/104999018 [ARAF]
PRKCA/PRKCB/PRKCG ..> KRAS/HRAS/NRAS
Calcium cation -> PRKCA/PRKCB/PRKCG; CALML4 group (CALML4, CALML5, CALML3, CALM2, CALM1, CALML6, CALM3, 104998408 [CALM])
CALML4 group -> CAMK2B group (CAMK2B, CAMK2A, CAMK2G, CAMK2D)
CAMK2B group -> KRAS/HRAS/NRAS (indirect effect)
PDGFA/PDGFB -> PDGFRA/PDGFRB
PDGFRA/PDGFRB -> PLCG1/PLCG2; GRB2; PIK3CD group
IGF1/IGF2 -> IGF1R
IGF1R -> PLCG1/PLCG2; GRB2; PIK3CD group
KITLG -> KIT
KIT -> PIK3CD group; GRB2
FLT3LG -> FLT3
FLT3 -> PIK3CD group; GRB2
EGF -> EGFR
ERBB2 -> PIK3CD group; JAK1/JAK2/JAK3
EML4/ALK -> JAK1/JAK2/JAK3; PIK3CD group
EML4/ALK -> KRAS/HRAS/NRAS (indirect effect)
RASSF5 --- RASSF1
HGF -> MET
MET -> GRB2
FGF1 group (FGF1, FGF2, FGF4, FGF3, FGF7, FGF22, FGF6, FGF17, FGF5, FGF9, FGF18, FGF10, FGF20, FGF8, FGF19, FGF21, FGF23, 104988876 [FGF]) -> FGFR1 group (FGFR1, FGFR2, FGFR3, FGFR4)
FGFR1 group -> GRB2
NTRK1 group (NTRK1, TPM3, TPR, TFG, 104994615 [TPM3], 104994681 [TPM3], 105002326 [TPM3]) ..> KRAS/HRAS/NRAS
RET/CCDC6/NCOA4 ..> KRAS/HRAS/NRAS
RASSF1 -/- KRAS/HRAS/NRAS
DAPK3/DAPK1/DAPK2 -/- MAPK3/104995620 [ERK]
PAX8/PPARG --- RXRB group (RXRB, RXRG, 104986307 [RXRA], 104988000 [RXRA])
Estradiol-17beta --- the complex of NCOA1/NCOA3 + FOS/JUN/SP1 + ESR1/ESR2
the complex of NCOA1/NCOA3 + FOS/JUN/SP1 + ESR1/ESR2 => CCND1; MYC; PPARD
ZBTB16/RARA => JUP; CCNA1/CCNA2
JUP => PPARD; MYC; CCND1
JUP --- TCF7 group
PML/RARA -| SPI1
PML/RARA => JUP; CCNA1/CCNA2
SPI1 -/- CSF3R; CSF2RA; CSF1R
RUNX1/RUNX1T1 -| SPI1; CEBPA
RUNX1/RUNX1T1 => JUP
RUNX1/RUNX1T1 -/- CSF1R
CEBPA -/- CSF3R; IL6; E2F2/E2F3; MYC
RUNX1 -/- CSF1R
EML4/ALK -> PLCG1/PLCG2
Retinoate/9-cis-Retinoic acid -/- the complex of RARB + RXRB group
Estradiol-17beta --- ESR1/ESR2

Genes
WNT2B (104981617): protein Wnt-2b isoform X1 [K00182]
WNT2 (104981944): protein Wnt-2 [K00182]
WNT3 (104982954): proto-oncogene Wnt-3 [K00312]
WNT3A (104993835): protein Wnt-3a [K00312]
NQO1 (104996648): NAD(P)H dehydrogenase [quinone] 1 [K00355; EC 1.6.5.2]
WNT4 (104981089): protein Wnt-4 isoform X1 [K00408]
WNT5B (104992247): protein Wnt-5b [K00444]
WNT5A (104997262): protein Wnt-5a [K00444]
WNT6 (105003779): protein Wnt-6 [K00445]
HMOX1 (105002802): heme oxygenase 1 [K00510; EC 1.14.14.18]
WNT7A (105004797): protein Wnt-7a [K00572]
WNT8A (104991829): protein Wnt-8a [K00714]
WNT8B (105002712): protein Wnt-8b [K00714]
MGST2 (104981282): microsomal glutathione S-transferase 2 isoform X1 [K00799; EC 2.5.1.18]
GSTM3 (104981662): glutathione S-transferase Mu 3 [K00799; EC 2.5.1.18]
104981663: glutathione S-transferase Mu 1-like isoform X1 [K00799; EC 2.5.1.18]
104981664: glutathione S-transferase Mu 1 [K00799; EC 2.5.1.18]
104981665: glutathione S-transferase Mu 1 [K00799; EC 2.5.1.18]
104981667: glutathione S-transferase Mu 1-like isoform X1 [K00799; EC 2.5.1.18]
104981668: glutathione S-transferase Mu 1-like [K00799; EC 2.5.1.18]
104982614: microsomal glutathione S-transferase 3 [K00799; EC 2.5.1.18]
104992390: glutathione S-transferase A1 [K00799; EC 2.5.1.18]
104992391: glutathione S-transferase A1-like [K00799; EC 2.5.1.18]
104992393: glutathione S-transferase A4-like [K00799; EC 2.5.1.18]
GSTA4 (104992394): glutathione S-transferase A4 isoform X1 [K00799; EC 2.5.1.18]
MGST3 (104997305): microsomal glutathione S-transferase 3 [K00799; EC 2.5.1.18]
MGST1 (105002207): microsomal glutathione S-transferase 1 [K00799; EC 2.5.1.18]
GSTO2 (105002640): glutathione S-transferase omega-2 isoform X1 [K00799; EC 2.5.1.18]
105002642: glutathione S-transferase omega-1-like isoform X1 [K00799; EC 2.5.1.18]
105002643: glutathione S-transferase omega-1-like isoform X1 [K00799; EC 2.5.1.18]
105003033: glutathione S-transferase theta-4 isoform X1 [K00799; EC 2.5.1.18]
105003076: glutathione S-transferase theta-1 isoform X1 [K00799; EC 2.5.1.18]
105003120: glutathione S-transferase theta-1-like [K00799; EC 2.5.1.18]
105005138: glutathione S-transferase A2 [K00799; EC 2.5.1.18]
PIK3CD (104996058): phosphatidylinositol 4,5-bisphosphate 3-kinase catalytic subunit delta isoform [K00922; EC 2.7.1.153]
PIK3CA (104999978): phosphatidylinositol 4,5-bisphosphate 3-kinase catalytic subunit alpha isoform [K00922; EC 2.7.1.153]
PIK3CB (105001799): phosphatidylinositol 4,5-bisphosphate 3-kinase catalytic subunit beta isoform [K00922; EC 2.7.1.153]
WNT9B (104983013): protein Wnt-9b [K01064]
WNT9A (104993886): protein Wnt-9a [K01064]
PTEN (104987508): phosphatidylinositol 3,4,5-trisphosphate 3-phosphatase and dual-specificity protein phosphatase PTEN isoform X1 [K01110; EC 3.1.3.16, 3.1.3.48, 3.1.3.67]
PLD1 (104985201): phospholipase D1 isoform X1 [K01115; EC 3.1.4.4]
PLD2 (104993960): phospholipase D2 [K01115; EC 3.1.4.4]
PLCG1 (104980493): LOW QUALITY PROTEIN: 1-phosphatidylinositol 4,5-bisphosphate phosphodiesterase gamma-1 [K01116; EC 3.1.4.11]
F2 (104990341): prothrombin isoform X1 [K01313; EC 3.4.21.5]
WNT10B (105001684): protein Wnt-10b [K01357]
WNT10A (105003780): protein Wnt-10a [K01357]
WNT11 (104994092): protein Wnt-11 [K01384]
MMP1 (104987807): interstitial collagenase [K01388; EC 3.4.24.7]
MMP2 (105004336): 72 kDa type IV collagenase [K01398; EC 3.4.24.24]
MMP9 (104985049): matrix metalloproteinase-9 [K01403; EC 3.4.24.35]
WNT16 (104987233): protein Wnt-16 [K01558]
FH (104986213): fumarate hydratase, mitochondrial [K01679; EC 4.2.1.2]
APAF1 (104982240): apoptotic protease-activating factor 1 isoform X1 [K02084]
APC2 (104991942): adenomatosis polyposis coli protein [K02085]
APC (104994705): adenomatosis polyposis coli protein [K02085]
CDK4 (104988133): cyclin-dependent kinase 4 [K02089; EC 2.7.11.22]
CDK6 (104988453): cyclin-dependent kinase 6 [K02091; EC 2.7.11.22]
CTNNB1 (104985336): catenin beta-1 [K02105]
AXIN1 (104989351): axin 1 [K02157]
BAD (104987190): LOW QUALITY PROTEIN: bcl2-associated agonist of cell death [K02158]
BAX (104995631): apoptosis regulator BAX [K02159]
BCL2 (104999231): apoptosis regulator Bcl-2 isoform X1 [K02161]
CALML4 (104984663): calmodulin-like protein 4 isoform X1 [K02183]
CALML5 (104985977): calmodulin-like protein 5 [K02183]
CALML3 (104986156): calmodulin-like protein 3 [K02183]
CALM2 (104987616): calmodulin [K02183]
CALM1 (104992321): calmodulin [K02183]
CALML6 (104996088): LOW QUALITY PROTEIN: calmodulin-like protein 6 [K02183]
CALM3 (104997723): calmodulin [K02183]
104998408: calmodulin-alpha-like [K02183]
CASP3 (104985538): caspase-3 [K02187; EC 3.4.22.56]
CDK2 (104988050): cyclin-dependent kinase 2 isoform X1 [K02206; EC 2.7.11.22]
CKS1B (104987423): cyclin-dependent kinases regulatory subunit 1 [K02219]
CKS2 (104992061): cyclin-dependent kinases regulatory subunit 2 [K02219]
FZD2 (104982980): frizzled-2 [K02235]
FZD3 (104988831): frizzled-3 [K02329]
DVL2 (104994043): segment polarity protein dishevelled [K02353]
DVL1 (104996096): segment polarity protein dishevelled [K02353]
DVL3 (105000041): segment polarity protein dishevelled [K02353]
FZD4 (104998182): LOW QUALITY PROTEIN: frizzled-4 [K02354]
FADD (104986928): LOW QUALITY PROTEIN: FAS-associated death domain protein [K02373]
FZD8 (105003099): frizzled-8 [K02375]
FZD5 (105003847): frizzled-5 [K02375]
FZD6 (105005477): frizzled-6 isoform X1 [K02376]
FZD1 (104988483): LOW QUALITY PROTEIN: frizzled-1 [K02432]
FZD7 (105003836): frizzled-7 [K02432]
NFKB1 (104994637): nuclear factor NF-kappa-B p105 subunit isoform X1 [K02580]
105001803: Notch 1 [K02599]
TCF7 (104991933): transcription factor 7 [K02620]
104992716: phosphoinositide-3-kinase regulatory subunit alpha/beta/delta [K02649]
PIK3R3 (104994333): phosphatidylinositol 3-kinase regulatory subunit gamma isoform X1 [K02649]
PIK3R1 (104998445): phosphatidylinositol 3-kinase regulatory subunit alpha isoform X1 [K02649]
PRKCA (105000525): protein kinase C alpha type [K02677; EC 2.7.11.13]
ETS1 (104991981): C-ets-1 [K02678]
HRAS (105003692): GTPase HRas [K02833]
FZD10 (104989558): LOW QUALITY PROTEIN: frizzled-10 [K02842]
FZD9 (104998955): frizzled-9 [K02842]
LRP5 (104987060): low density lipoprotein receptor-related protein 5/6 [K03068]
LRP6 (105002167): low density lipoprotein receptor-related protein 5/6 [K03068]
GSK3B (104992483): glycogen synthase kinase-3 beta isoform X1 [K03083; EC 2.7.11.26]
SKP1 (104991862): S-phase kinase-associated protein 1 [K03094]
SOS2 (104990277): son of sevenless homolog 2 [K03099]
SOS1 (104999941): son of sevenless homolog 1 isoform X1 [K03099]
TRAF1 (104994766): TNF receptor-associated factor 1 isoform X1 [K03172]
TRAF2 (104982944): TNF receptor-associated factor 2 [K03173; EC 2.3.2.27]
TRAF3 (104996935): TNF receptor-associated factor 3 [K03174]
TRAF6 (104982477): TNF receptor-associated factor 6 [K03175; EC 2.3.2.27]
NTRK1 (104987347): high affinity nerve growth factor receptor isoform X1 [K03176; EC 2.7.10.1]
WNT1 (105001685): proto-oncogene Wnt-1 [K03209]
CUL1 (104991415): cullin-1 [K03347]
POLK (104994135): DNA polymerase kappa [K03511; EC 2.7.7.7]
RBX1 (104981171): E3 ubiquitin-protein ligase RBX1 [K03868; EC 2.3.2.32]
CUL2 (105002981): cullin-2 [K03870]
VHL (104990148): von Hippel-Lindau disease tumor suppressor [K03871]
ELOC (104993632): transcription elongation factor B polypeptide 1 [K03872]
104986706: transcription elongation factor B polypeptide 2 [K03873]
ELOB (104988969): transcription elongation factor B polypeptide 2 [K03873]
SKP2 (104998552): S-phase kinase-associated protein 2 isoform X1 [K03875]
KNG1 (104998627): kininogen-1 isoform X1 [K03898]
F2R (104994159): proteinase-activated receptor 1 [K03914]
BDKRB1 (104996978): B1 bradykinin receptor isoform X1 [K03915]
BDKRB2 (104996977): B2 bradykinin receptor [K03916]
HSP90AA1 (104996944): heat shock protein HSP 90-alpha [K04079]
HSP90AB1 (105005197): heat shock protein HSP 90-beta [K04079]
AGTR1 (105001755): type-1 angiotensin II receptor [K04166]
CXCR4 (104998489): C-X-C chemokine receptor type 4 [K04189]
EDNRA (104988024): endothelin-1 receptor [K04197]
EDNRB (104999564): LOW QUALITY PROTEIN: endothelin B receptor [K04198]
F2RL3 (104992659): LOW QUALITY PROTEIN: proteinase-activated receptor 4 [K04236]
PTGER1 (104999819): prostaglandin E2 receptor EP1 subtype [K04258]
PTGER2 (104984701): prostaglandin E2 receptor EP2 subtype [K04259]
PTGER3 (104995034): prostaglandin E2 receptor EP3 subtype isoform X1 [K04260]
PTGER4 (104998530): prostaglandin E2 receptor EP4 subtype [K04261]
LPAR6 (104984370): lysophosphatidic acid receptor 6 [K04273]
LPAR4 (104982921): lysophosphatidic acid receptor 4 [K04275]
LPAR1 (104991173): lysophosphatidic acid receptor 1 [K04289]
LPAR2 (104993843): lysophosphatidic acid receptor 2 [K04291]
LPAR3 (105003263): lysophosphatidic acid receptor 3 [K04294]
PRKACA (104999887): cAMP-dependent protein kinase catalytic subunit alpha [K04345; EC 2.7.11.11]
PRKACB (105003252): cAMP-dependent protein kinase catalytic subunit beta isoform X1 [K04345; EC 2.7.11.11]
GNA12 (105002254): guanine nucleotide-binding protein subunit alpha-12 [K04346]
GNG12 (104996170): guanine nucleotide-binding protein G(I)/G(S)/G(O) subunit gamma-12 [K04347]
GNG14 (104999859): guanine nucleotide-binding protein G(I)/G(S)/G(O) subunit gamma-7 [K04347]
RASGRP1 (104994391): RAS guanyl-releasing protein 1 isoform X1 [K04350]
EGF (105002073): LOW QUALITY PROTEIN: pro-epidermal growth factor [K04357]
FGF4 (104986929): fibroblast growth factor 4 [K04358]
FGF3 (104987053): LOW QUALITY PROTEIN: fibroblast growth factor 3 [K04358]
FGF7 (104988255): fibroblast growth factor 7 [K04358]
104988876: fibroblast growth factor [K04358]
FGF22 (104991914): LOW QUALITY PROTEIN: fibroblast growth factor 22 [K04358]
FGF6 (104992215): fibroblast growth factor 6 [K04358]
FGF17 (104992537): fibroblast growth factor 17 [K04358]
FGF5 (104992905): fibroblast growth factor 5 [K04358]
FGF9 (104996813): fibroblast growth factor 9 [K04358]
FGF18 (104996912): fibroblast growth factor 18 [K04358]
FGF10 (104997987): fibroblast growth factor 10 [K04358]
FGF20 (105001963): fibroblast growth factor 20 [K04358]
FGF8 (105002795): fibroblast growth factor 8 [K04358]
PDGFA (104987448): platelet-derived growth factor subunit A [K04359]
EGFR (104990172): epidermal growth factor receptor [K04361; EC 2.7.10.1]
FGFR1 (104987781): fibroblast growth factor receptor 1 [K04362; EC 2.7.10.1]
PDGFRA (105002851): platelet-derived growth factor receptor alpha [K04363; EC 2.7.10.1]
GRB2 (105000345): growth factor receptor-bound protein 2 isoform X1 [K04364]
BRAF (104999381): serine/threonine-protein kinase B-raf isoform X1 [K04365; EC 2.7.11.1]
RAF1 (105004742): RAF proto-oncogene serine/threonine-protein kinase [K04366; EC 2.7.11.1]
MAP2K1 (104984678): dual specificity mitogen-activated protein kinase kinase 1 isoform X1 [K04368; EC 2.7.12.2]
MAP2K2 (104979900): dual specificity mitogen-activated protein kinase kinase 2 [K04369; EC 2.7.12.2]
MAPK3 (104986748): mitogen-activated protein kinase 3 [K04371; EC 2.7.11.24]
104995620: mitogen-activated protein kinase 1 [K04371; EC 2.7.11.24]
MYC (104991741): myc proto-oncogene protein [K04377]
FOS (105000057): proto-oncogene c-Fos [K04379]
AXIN2 (105000280): axin 2 [K04385]
TGFBR2 (104985407): TGF-beta receptor type-2 [K04388; EC 2.7.11.30]
FASLG (104995820): tumor necrosis factor ligand superfamily member 6 [K04389]
FAS (104987521): tumor necrosis factor receptor superfamily member 6 [K04390]
RAC1 (104992794): ras-related C3 botulinum toxin substrate 1 [K04392]
CDC42 (104981087): cell division control protein 42 homolog [K04393]
CASP7 (105002606): caspase-7 [K04397; EC 3.4.22.60]
CASP8 (105003655): caspase-8 [K04398; EC 3.4.22.61]
CASP9 (104995965): caspase-9 isoform X1 [K04399; EC 3.4.22.62]
GADD45G (104992057): growth arrest and DNA damage-inducible protein GADD45 gamma [K04402]
GADD45A (104996168): growth arrest and DNA damage-inducible protein GADD45 alpha [K04402]
GADD45B (105005583): growth arrest and DNA damage-inducible protein GADD45 beta [K04402]
STK4 (104989357): serine/threonine-protein kinase 4 [K04411]
CRKL (104982909): crk-like protein [K04438]
CRK (105003906): adapter molecule crk [K04438]
MAPK9 (104981526): mitogen-activated protein kinase 9 isoform X1 [K04440; EC 2.7.11.24]
MAPK10 (104992939): mitogen-activated protein kinase 10 isoform X1 [K04440; EC 2.7.11.24]
MAPK8 (104998999): mitogen-activated protein kinase 8 isoform X1 [K04440; EC 2.7.11.24]
RPS6KA5 (104992322): ribosomal protein S6 kinase alpha-5 isoform X1 [K04445; EC 2.7.11.1]
JAK2 (105003509): tyrosine-protein kinase JAK2 [K04447; EC 2.7.10.2]
JUN (105000175): transcription factor AP-1 [K04448]
TP53 (104990761): cellular tumor antigen p53 isoform X1 [K04451]
MAX (104993471): protein max isoform X1 [K04453]
104986245: RAC-gamma serine/threonine-protein kinase-like [K04456; EC 2.7.11.1]
104989637: RAC-alpha serine/threonine-protein kinase-like [K04456; EC 2.7.11.1]
AKT2 (104995356): RAC-beta serine/threonine-protein kinase [K04456; EC 2.7.11.1]
105003597: RAC-gamma serine/threonine-protein kinase [K04456; EC 2.7.11.1]
MECOM (104985176): MDS1 and EVI1 complex locus protein EVI1 isoform X1 [K04462; EC 2.1.1.367]
CHUK (105002719): inhibitor of nuclear factor kappa-B kinase subunit alpha isoform X1 [K04467; EC 2.7.11.10]
NFKB2 (105002676): nuclear factor NF-kappa-B p100 subunit isoform X1 [K04469]
RAD51 (104994409): DNA repair protein RAD51 homolog 1 [K04482]
TCF7L1 (105004594): transcription factor 7-like 1 [K04490]
TCF7L2 (105002610): transcription factor 7-like 2 [K04491]
LEF1 (105002090): lymphoid enhancer-binding factor 1 isoform X1 [K04492]
CTBP2 (105002754): C-terminal-binding protein 2 [K04496; EC 1.1.1.428]

This pathway is Pathways in cancer - Bison bison bison (American bison).
KEGG pathway bbis05200
Class: Human Diseases > Cancer: overview
